Organism: Lupinus albus
Source: MapMan bin assignment (PLAZA 5.0)

Component (6):
Lalb_Chr08g0230381, Lalb_Chr08g0230541, Lalb_Chr12g0205891, Lalb_Chr12g0210091, Lalb_Chr12g0210101, Lalb_Chr13g0294631

Component Sec24 (6):
Lalb_Chr15g0077731 Lalb_Chr21g0306881 Lalb_Chr06g0163581 Lalb_Chr18g0046161 Lalb_Chr02g0143321 Lalb_Chr02g0147621

MapMan bin: Vesicle trafficking > ER export trafficking > Coat protein II (COPII) coatomer machinery > coat protein complex > Sec23/24 cargo adaptor subcomplex
Identifier: 22.1.1.1.3
Parent bin: Vesicle trafficking > ER export trafficking > Coat protein II (COPII) coatomer machinery > coat protein complex
Child terms with annotated genes: Vesicle trafficking > ER export trafficking > Coat protein II (COPII) coatomer machinery > coat protein complex > Sec23/24 cargo adaptor subcomplex > component Sec23 (6); Vesicle trafficking > ER export trafficking > Coat protein II (COPII) coatomer machinery > coat protein complex > Sec23/24 cargo adaptor subcomplex > component Sec24 (6)
